Organism: Mycolicibacterium llatzerense. Proteins placed by automatic annotation (unreviewed entries).

Sub-pathway: L-ectoine from L-aspartate 4-semialdehyde
Step 1 of 3: diaminobutyrate--2-oxoglutarate transaminase (EC 2.6.1.76). Genes: TL10_04350 (A0A0D1LBW7)
  L-2,4-diaminobutanoate + 2-oxoglutarate = L-aspartate 4-semialdehyde + L-glutamate [RHEA:11160]
Step 2 of 3: diaminobutyrate acetyltransferase (EC 2.3.1.178). Genes: ectA (TL10_04345, A0A0D1K040)
  L-2,4-diaminobutanoate + acetyl-CoA = (2S)-4-acetamido-2-aminobutanoate + CoA + H(+) [RHEA:16901]
Step 3 of 3: ectoine synthase (EC 4.2.1.108). Genes: ectC (TL10_04355, A0A0D1LQA6)
  (2S)-4-acetamido-2-aminobutanoate = L-ectoine + H2O [RHEA:17281]

Pathway: ectoine biosynthesis (amine and polyamine biosynthesis) in Mycolicibacterium llatzerense.
